Development of root hair

Organism: Oryza sativa Indica Group
Source: Plant Reactome R-OSI-9639861; GO: root hair cell development (GO:0080147)

Inferred computationally, by protein orthology, from the curated rice pathway; names of forms and residue numbers follow that pathway's proteins.

Parent pathway: Root structure development

Steps (the source gives no order):

(1) Expression of XXT1
Outputs: BGIOSGA010910
Compartment: cell wall

(2) Expression of CSLD1
Outputs: CSLD1
Compartment: plasma membrane

(3) Expression of EXPA17
Outputs: BGIOSGA022088
Compartment: cell wall

(4) Expression of FH1
Outputs: BGIOSGA000326
Compartment: plasma membrane

(5) Expression of SNDP1
Outputs: BGIOSGA008122
Compartment: plasma membrane

(6) Expression of AUX1
Outputs: BGIOSGA004826
Compartment: plasma membrane

(7) Expression of NOX3
Outputs: BGIOSGA004752
Compartment: plasma membrane

(8) Expression of ABIL2
Outputs: BGIOSGA017453
Compartment: cytosol

(9) Expression of SAPK10
Outputs: BGIOSGA010254
Compartment: cytosol

Members (9): BGIOSGA000326, BGIOSGA004752, BGIOSGA004826, BGIOSGA008122, BGIOSGA010254, BGIOSGA010910, BGIOSGA017453, BGIOSGA022088, CSLD1